Selenocysteinyl-tRNA(Sec) biosynthesis in Herbaspirillum seropedicae SmR1

Class: Aminoacyl-tRNA biosynthesis. Proteins placed by automatic annotation (unreviewed entries).

Sub-pathway: L-seryl-tRNA(Sec) from L-serine and tRNA(Sec)
Step 1 of 1: serine--tRNA ligase (EC 6.1.1.11). Genes: serS (Hsero_1910, D8IS75)
  tRNA(Sec) + L-serine + ATP = L-seryl-tRNA(Sec) + AMP + diphosphate + H(+) [RHEA:42580]
  tRNA(Ser) + L-serine + ATP = L-seryl-tRNA(Ser) + AMP + diphosphate + H(+) [RHEA:12292]
